Polypeptide chain elongation in Paracoccidioides lutzii

Class: Protein biosynthesis. Proteins placed by automatic annotation (unreviewed entries).

Member. Genes: PAAG_00030 (C1GND5)
  ATP + H2O = ADP + phosphate + H(+) [RHEA:13065]
Other members. Genes: MEF1 (PAAG_03167, C1GYL3)
